UDP-N-acetyl-alpha-D-glucosamine biosynthesis in Okibacterium fritillariae

Class: Nucleotide-sugar biosynthesis. Proteins placed by automatic annotation (unreviewed entries).

Sub-pathway: UDP-N-acetyl-alpha-D-glucosamine from N-acetyl-alpha-D-glucosamine 1-phosphate
Step 1 of 1: UDP-N-acetylglucosamine diphosphorylase (EC 2.7.7.23); glucosamine-1-phosphate N-acetyltransferase (EC 2.3.1.157). Genes: glmU (SAMN06309945_1025, A0A1T5IZB7)
  N-acetyl-alpha-D-glucosamine 1-phosphate + UTP + H(+) = UDP-N-acetyl-alpha-D-glucosamine + diphosphate [RHEA:13509]
  alpha-D-glucosamine 1-phosphate + acetyl-CoA = N-acetyl-alpha-D-glucosamine 1-phosphate + CoA + H(+) [RHEA:13725]
